methyl indole-3-acetate interconversion

Organism: Capsicum annuum
Source: CannuumCyc enzyme list, placed on PMN pathways by enzyme name (computationally predicted pathway/genome database)

Reaction steps:
1. S-adenosyl-L-methionine + (indol-3-yl)acetate => methyl (indol-3-yl)acetate + S-adenosyl-L-homocysteine (EC 2.1.1.278; RXN-9825)
   enzyme: indole-3-acetate carboxyl methyltransferase, encoded by CA03g11110, CA03g11120, CA07g19930
   follows step 2
2. methyl (indol-3-yl)acetate + H2O => H+ + (indol-3-yl)acetate + methanol (EC 3.1.1.1; RXN-10711)
   no enzyme is linked to this step in the database

Genes (3): CA03g11110, CA03g11120, CA07g19930

Identifier: PWY-6303
Synonyms: MeIAA interconversion; Methyl IAA biosynthesis
Pathway class: Auxin Biosynthesis; Metabolite Interconversion
Linked pathways: (indol-3-yl)acetate -> indole-3-acetate biosynthesis II
Evidence in the reference record: experimental
References: PMID 16169896, 18467465

Summary (from the reference record of this pathway):
Indole-3-acetic acid (IAA) is an abundant form of the potent phytohormone auxin. It affects many aspects of plant growth and development and also participates in responses to biotic and abiotic stimuli [PMID 15749753, 18541211]. IAA can be conjugated to a number of small molecules, including sugars and amino acids and it can be modified with additional functional groups, including a methyl group. All of these additions, including methylation, can affect the biological activity and biochemical properties of this important hormone [PMID 15749753]. The biological relevance of methyl IAA (MeIAA) is still under investigation. The addition of a methyl group to IAA converts it from an acid to a nonpolar compound and should enable it to cross membranes more easily. [PMID 18467465]. Some experiments suggest that MeIAA is an inactive form of IAA [PMID 18467465]. On the other hand, several studies have shown that the exogenous application of MeIAA can cause auxin-like phenotypic changes in plants, and, in some cases, the phenotypes are even stronger than when IAA is applied directly [PMID 16169896, 17926040]. Therefore, if MeIAA is inactive, this suggests that plants must have adequate levels of MeIAA methylesterase activity to convert exogenously applied MeIAA to IAA. Endogenous MeIAA, like methyl salicylate [PMID 17916738], may be a transport form of the hormone that is moved from its site of production to a site of auxin activity and then transformed into active IAA by methylesterases [PMID 18467465]. MeIAA is difficult to detect in plants [PMID 16169896, 18467465], and this compound only accumulates at very low levels in Arabidopsis [PMID 18367217] however it has been observed in a number of plant species (catalogued in KNApSAcK). In addition, the phenotypic effects caused by changes the levels of IAMT or MES activity in plants argue that this pathway is important for normal plant growth and development [PMID 16169896, 18467465]. Additional work will be needed to clarify the biological role of MeIAA and to identify the taxonomic distribution of this pathway that can reversibly methylate an important regulator of plant growth, development, and environmental response. Please note: Neither MeIAA nor MeIAA methylesterase activity have been experimentally verified in Populus trichocarpa or Picea glauca even though both have active IAA methyltransferases [PMID 17499822, 19369216]. However, it seems likely that the back reaction occurs. Notably, Populus trichocarpa and other Picea species do have predicted proteins with high similarity to the MeIAA methylesterase from Arabidopsis.
